Redic1
Organism: Mus musculus (translated from human by orthology)
Evidence: text mining, prediction, high-throughput screens or automatic expansion of pathway diagrams; not curated as such by hand
Identifier: A0A087WRU1
Protein name: Regulator of DNA class I crossover intermediates 1

Text-mined or predicted regulation:
Transcription factors without a cited paper, each regulates transcription of Redic1: Cebpb, Ep300, Prdm1, Stat1 [ENCODE-distal]; Ets1, Foxa1, Gata3, Prdm14 [PAZAR, DoRothEA confidence D]